complex N-linked glycan biosynthesis (plants) in Pylaiella littoralis
Subsystem of phaeogem Pylaiella littoralis, a genome-scale metabolic model of Pylaiella littoralis. It holds 3 reactions and 4 genes.

1. 2.4.1.101-RXN
   UDP-N-acetyl-α-D-glucosamine + Man5(GlcNAc)2-[protein] (isomer 5A1,2) => H+ + Man5(GlcNAc)3-[protein] + UDP  (cytosol)
   Genes: (P_littoralis_Contig188_5_2) or (P_littoralis_Contig127_88_1) or (P_littoralis_Contig188_8_1)

2. RXN-19009
   GDP-β-L-fucose + a β-D-GlcNAc-(1→2)-α-D-Man-(1→3)-[β-D-GlcNAc-(1→2)-α-D-Man-(1→6)]-[β-D-Xyl-(1→2)]-β-D-Man-(1→4)-β-D-GlcNAc-(1→4)-β-D-GlcNAc}-N-Asn-[protein] => a β-D-GlcNAc-(1→2)-α-D-Man-(1→3)-[β-D-GlcNAc-(1→2)-α-D-Man-(1→6)]-[β-D-Xyl-(1→2)]-β-D-Man-(1→4)-β-D-GlcNAc-(1→4)-[α-L-Fuc-(1→3)]-β-D-GlcNAc}-N-Asn-[protein] + H+ + GDP  (cytosol)
   Genes: P_littoralis_Contig1085_16_2

3. RXN-19011
   2 GDP-β-L-fucose + a β-D-Gal-(1→3)-β-D-GlcNAc-(1→2)-α-D-Man-(1→3)-[β-D-Gal-(1→3)-β-D-GlcNAc-(1→2)-α-D-Man-(1→6)]-[β-D-Xyl-(1→2)]-β-D-Man-(1→4)-β-D-GlcNAc-(1→4)-[α-L-Fuc-(1→3)]-β-D-GlcNAc-N-Asn-[protein] => a β-D-Gal-(1→3)-[α-L-Fuc-(1→4)]-β-D-GlcNAc-(1→2)-α-D-Man-(1→3)-[β-D-Gal-(1→3)-[α-L-Fuc-(1→4)]-β-D-GlcNAc-(1→2)-α-D-Man-(1→6)]-[β-D-Xyl-(1→2)]-β-D-Man-(1→4)-β-D-GlcNAc-(1→4)-[α-L-Fuc-(1→3)]-β-D-GlcNAc-N-Asn-[protein] + 2 GDP + 2 H+  (cytosol)
   Genes: P_littoralis_Contig1085_16_2